Organism: Zea mays
Source: MapMan bin assignment (MapMan store resource 537)

Genes assigned to this bin (4):
- LOC100278886 (MND1-interacting protein 1)
- LOC103633130 (putative E3 ubiquitin-protein ligase RF298)
- LOC103647191 (putative E3 ubiquitin-protein ligase RF4)
- LOC103647645 (putative E3 ubiquitin-protein ligase RF298)

MapMan bin: Protein homeostasis > ubiquitin-proteasome system > ubiquitin-fold protein conjugation > ubiquitin conjugation (ubiquitylation) > ubiquitin-ligase E3 activities > RING-domain E3 ligase activities > E3 ubiquitin ligase (PIR)
Identifier: 19.2.2.1.4.3.7
Parent bin: Protein homeostasis > ubiquitin-proteasome system > ubiquitin-fold protein conjugation > ubiquitin conjugation (ubiquitylation) > ubiquitin-ligase E3 activities > RING-domain E3 ligase activities
